Molybdopterin biosynthesis in Hermetia illucens

Class: Cofactor biosynthesis. Proteins placed by automatic annotation (unreviewed entries).

Member: molybdopterin synthase (EC 2.8.1.12). Genes: Mocs2 (HERILL_LOCUS7101, A0A7R8UPB1)
  2 [molybdopterin-synthase sulfur-carrier protein]-C-terminal-Gly-aminoethanethioate + cyclic pyranopterin phosphate + H2O = molybdopterin + 2 [molybdopterin-synthase sulfur-carrier protein]-C-terminal Gly-Gly + 2 H(+) [RHEA:26333]
Member: molybdopterin molybdotransferase (EC 2.10.1.1); molybdopterin adenylyltransferase (EC 2.7.7.75). Genes: HERILL_LOCUS10103 (A0A7R8YX11)
  adenylyl-molybdopterin + molybdate = Mo-molybdopterin + AMP + H(+) [RHEA:35047]
  molybdopterin + ATP + H(+) = adenylyl-molybdopterin + diphosphate [RHEA:31331]
Member: cyclic pyranopterin monophosphate synthase (EC 4.6.1.17). Genes: HERILL_LOCUS5305 (A0A7R8UK01)
  (8S)-3',8-cyclo-7,8-dihydroguanosine 5'-triphosphate = cyclic pyranopterin phosphate + diphosphate [RHEA:49580]
Member: cyclic pyranopterin monophosphate synthase (EC 4.6.1.17); GTP 3',8-cyclase (EC 4.1.99.22). Genes: HERILL_LOCUS5306 (A0A7R8UKK2)
  (8S)-3',8-cyclo-7,8-dihydroguanosine 5'-triphosphate = cyclic pyranopterin phosphate + diphosphate [RHEA:49580]
  GTP + AH2 + S-adenosyl-L-methionine = (8S)-3',8-cyclo-7,8-dihydroguanosine 5'-triphosphate + 5'-deoxyadenosine + L-methionine + A + H(+) [RHEA:49576]
